Amino Acid Metabolism in Streptomyces roseoverticillatus NRRL B 3500
Subsystem of EMBL GEMs Streptomyces roseoverticillatus NRRL B 3500, a genome-scale metabolic model of Streptomyces roseoverticillatus NRRL B 3500. It holds 3 reactions and 5 genes.
The model file names no subsystems; reactions are grouped by the subsystem or pathway that their identifiers have in BiGG, VMH, KEGG or MetaCyc, so a group may be only a fragment of its pathway.

1. L-alanine dehydrogenase, EC 1.4.1.1
   L-Alanine + H2O + NAD+ -> H+ + NADH + Ammonium + Pyruvate  (cytosol)
   Genes: WP_030369514.1

2. Pyridoxal-5-phosphate synthase
   Glyceraldehyde 3-phosphate + L-Glutamine + Alpha-D-Ribose 5-phosphate -> L-Glutamate + H+ + 3 H2O + Phosphate + Pyridoxal 5'-phosphate  (cytosol)
   Genes: WP_030365296.1 and WP_030365297.1

3. Ornithine transacetylase, EC 2.3.1.35
   N2-Acetyl-L-ornithine + L-Glutamate <-> N-Acetyl-L-glutamate + Ornithine  (cytosol)
   Genes: WP_078660600.1 or WP_078660668.1

Genes: WP_030369514.1, WP_078660600.1, WP_078660668.1, WP_030365296.1, WP_030365297.1